Pathway: Type II diabetes mellitus - Trichosurus vulpecula (common brushtail)
KEGG pathway tvp04930
Organism: Trichosurus vulpecula (common brushtail) (Eukaryotes > Animals > Mammals > other Metatheria)
The steps and any description are KEGG's general ones. This genome's genes are matched to them by orthology.
Class: Human Diseases > Endocrine and metabolic disease

[Interactions and regulation (reference wiring, genes placed by orthology)]
  ADIPOQ acts indirectly on SLC2A4.
  INS activates INSR.
  INSR activates IRS1 and IRS1/IRS4/IRS2.
  INSR acts indirectly on MAPK3/MAPK1.
  IRS1/IRS4/IRS2 activates PIK3CD group (PIK3CD, PIK3CB, PIK3CA, PIK3R2, PIK3R1, 118848204 [PIK3R1_2_3]).
  PIK3CD group acts indirectly on SLC2A4, MTOR and PRKCZ.
  PRKCZ inhibits IRS1/IRS4/IRS2 by phosphorylation.
  MTOR inhibits IRS1/IRS4/IRS2 by phosphorylation.
  IRS1 activates PIK3CD group.
  MAPK3/MAPK1 acts indirectly on IRS1/IRS4/IRS2.
  TNF acts indirectly on IKBKB, MAPK8/MAPK9/MAPK10 and MTOR.
  MAPK8/MAPK9/MAPK10 inhibits IRS1/IRS4/IRS2 by phosphorylation.
  MAPK8/MAPK9/MAPK10 is linked to Fatty acid (relation type not given).
  IKBKB inhibits IRS1/IRS4/IRS2 by phosphorylation.
  IKBKB is linked to Fatty acid (relation type not given).
  SOCS1 group (SOCS1, SOCS2, SOCS3, SOCS4) inhibits IRS1/IRS4/IRS2 and INSR.
  PRKCE/PRKCD inhibits IRS1/IRS4/IRS2 by phosphorylation.
  PRKCE/PRKCD is linked to D-Glucose (relation type not given).
  PDX1 induces expression of INS.
  ABCC8 is linked to ATP (relation type not given).
  ABCC8 acts indirectly on CACNA1A group (CACNA1A, CACNA1B, CACNA1C, CACNA1D, CACNA1E, CACNA1G).
  CACNA1A group is linked to INS via Calcium cation.
  KCNJ11 is linked to ATP and Potassium cation (relation type not given).
  KCNJ11 acts indirectly on CACNA1A group.
  SLC2A2 is linked to D-Glucose (relation type not given).
  HK1 group (HK1, HKDC1, HK2, HK3, GCK) is linked to D-Glucose (relation type not given).
  HK1 group acts indirectly on PKM/PKLR.
  PKM/PKLR is linked to Pyruvate (relation type not given).

[Genes]
  HK1 (118828463): hexokinase [K00844; EC 2.7.1.1]
  HKDC1 (118829452): hexokinase [K00844; EC 2.7.1.1]
  HK2 (118843394): hexokinase [K00844; EC 2.7.1.1]
  HK3 (118843921): hexokinase [K00844; EC 2.7.1.1]
  PKM (118828226): pyruvate kinase [K00873; EC 2.7.1.40]
  PIK3CD (118835812): phosphatidylinositol-4,5-bisphosphate 3-kinase catalytic subunit alpha/beta/delta [K00922; EC 2.7.1.153]
  PIK3CB (118838362): phosphatidylinositol-4,5-bisphosphate 3-kinase catalytic subunit alpha/beta/delta [K00922; EC 2.7.1.153]
  PIK3CA (118845776): phosphatidylinositol-4,5-bisphosphate 3-kinase catalytic subunit alpha/beta/delta [K00922; EC 2.7.1.153]
  PIK3R2 (118829571): phosphoinositide-3-kinase regulatory subunit alpha/beta/delta [K02649]
  118848204: phosphoinositide-3-kinase regulatory subunit alpha/beta/delta [K02649]
  PIK3R1 (118852707): phosphoinositide-3-kinase regulatory subunit alpha/beta/delta [K02649]
  TNF (118858032): tumor necrosis factor [K03156]
  CACNA1A (118847485): voltage-dependent calcium channel P/Q type alpha-1A [K04344]
  MAPK3 (118830980): mitogen-activated protein kinase 1/3 [K04371; EC 2.7.11.24]
  MAPK1 (118847476): mitogen-activated protein kinase 1/3 [K04371; EC 2.7.11.24]
  MAPK8 (118828245): mitogen-activated protein kinase 8/9/10 (c-Jun N-terminal kinase) [K04440; EC 2.7.11.24]
  MAPK9 (118844016): mitogen-activated protein kinase 8/9/10 (c-Jun N-terminal kinase) [K04440; EC 2.7.11.24]
  MAPK10 (118852741): mitogen-activated protein kinase 8/9/10 (c-Jun N-terminal kinase) [K04440; EC 2.7.11.24]
  INS (118852918): insulin [K04526]
  INSR (118849075): insulin receptor [K04527; EC 2.7.10.1]
  SOCS1 (118831747): suppressor of cytokine signaling 1 [K04694]
  SOCS2 (118852129): suppressor of cytokine signaling 2 [K04695]
  SOCS3 (118848893): suppressor of cytokine signaling 3 [K04696]
  SOCS4 (118840977): suppressor of cytokine signaling 4 [K04697]
  CACNA1B (118843271): voltage-dependent calcium channel N type alpha-1B [K04849]
  CACNA1C (118849734): voltage-dependent calcium channel L type alpha-1C [K04850]
  CACNA1D (118830781): voltage-dependent calcium channel L type alpha-1D [K04851]
  CACNA1E (118848121): voltage-dependent calcium channel R type alpha-1E [K04852]
  CACNA1G (118845944): voltage-dependent calcium channel T type alpha-1G [K04854]
  KCNJ11 (118854347): potassium inwardly-rectifying channel subfamily J member 11 [K05004]
  ABCC8 (118853601): ATP-binding cassette subfamily C (CFTR/MRP) member 8 [K05032]
  PRKCD (118831538): novel protein kinase C delta type [K06068; EC 2.7.11.13]
  IRS4 (118833028): insulin receptor substrate 2 [K07187]
  IRS2 (118845896): insulin receptor substrate 2 [K07187]
  SLC2A4 (118858260): MFS transporter, SP family, solute carrier family 2 (facilitated glucose transporter), member 4 [K07191]
  MTOR (118835837): serine/threonine-protein kinase mTOR [K07203; EC 2.7.11.1]
  IKBKB (118843636): inhibitor of nuclear factor kappa-B kinase subunit beta [K07209; EC 2.7.11.10]
  ADIPOQ (118858352): adiponectin [K07296]
  SLC2A2 (118846080): MFS transporter, SP family, solute carrier family 2 (facilitated glucose transporter), member 2 [K07593]
  PDX1 (118840348): insulin promoter factor 1 [K07594]
  PKLR (118847675): pyruvate kinase isozymes R/L [K12406; EC 2.7.1.40]
  GCK (118843668): glucokinase [K12407; EC 2.7.1.2]
  IRS1 (118845823): insulin receptor substrate 1 [K16172]
  PRKCE (118841865): novel protein kinase C epsilon type [K18050; EC 2.7.11.13]
  PRKCZ (118837708): atypical protein kinase C zeta type [K18952; EC 2.7.11.13]
